Mureine biosynthesis in Candidatus Gromoviella agglomerans Sp8-1

Genome GCF_021065005.1 (Alphaproteobacteria); 10 of 11 orthologous groups present.

- MurA, UDP-N-acetylglucosamine enolpyruvyl transferase (COG0766; EC 2.5.1.7): Gromo_RS00820 (WP_231159092.1, 444 aa)
  phosphoenolpyruvate + UDP-N-acetyl-alpha-D-glucosamine = UDP-N-acetyl-3-O-(1-carboxyvinyl)-alpha-D-glucosamine + phosphate
- MurB, UDP-N-acetylmuramate dehydrogenase (COG0812; 1.3.1.98): Gromo_RS01855 (WP_231158770.1, 305 aa)
  UDP-N-acetyl-alpha-D-muramate + NADP(+) = UDP-N-acetyl-3-O-(1-carboxyvinyl)-alpha-D-glucosamine + NADPH + H(+)
- MurC, UDP-N-acetylmuramate-alanine ligase (COG0773; EC 6.3.2.8): Gromo_RS00075 (WP_231158927.1, 1002 aa)
  UDP-N-acetyl-alpha-D-muramate + L-alanine + ATP = UDP-N-acetyl-alpha-D-muramoyl-L-alanine + ADP + phosphate + H(+)
- MurD, UDP-N-acetylmuramoylalanine-D-glutamate ligase (COG0771; EC 6.3.2.9): Gromo_RS00045 (WP_231158922.1, 473 aa)
  UDP-N-acetyl-alpha-D-muramoyl-L-alanine + D-glutamate + ATP = UDP-N-acetyl-alpha-D-muramoyl-L-alanyl-D-glutamate + ADP + phosphate + H(+)
- MurE, UDP-N-acetylmuramyl tripeptide synthase (COG0769; EC 6.3.2.13): Gromo_RS00510 (WP_231159021.1, 565 aa)
  UDP-N-acetyl-alpha-D-muramoyl-L-alanyl-D-glutamate + meso-2,6-diaminopimelate + ATP = UDP-N-acetyl-alpha-D-muramoyl-L-alanyl-gamma-D-glutamyl-meso-2,6-diaminopimelate + ADP + phosphate + H(+)
- MurF, UDP-N-acetylmuramyl pentapeptide synthase (COG0770; EC 6.3.2.10): Gromo_RS00505 (WP_231159020.1, 523 aa)
  UDP-N-acetyl-alpha-D-muramoyl-L-alanyl-gamma-D-glutamyl-L-lysine + D-alanyl-D-alanine + ATP = UDP-N-acetyl-alpha-D-muramoyl-L-alanyl-gamma-D-glutamyl-L-lysyl-D-alanyl-D-alanine + ADP + phosphate + H(+)
- Rfe, UDP-N-acetylmuramyl pentapeptide phosphotransferase/UDP-N-acetylglucosamine-1-phosphate transferase (COG0472; EC 2.7.8.13): Gromo_RS00050 (WP_231158923.1, 319 aa)
  UDP-N-acetyl-alpha-D-muramoyl-L-alanyl-gamma-D-glutamyl-L-lysyl-D-alanyl-D-alanine + di-trans,octa-cis-undecaprenyl phosphate = Mur2Ac(oyl-L-Ala-gamma-D-Glu-L-Lys-D-Ala-D-Ala)-di-trans,octa-cis-undecaprenyl diphosphate + UMP
- MurG, UDP-N-acetylglucosamine:LPS N-acetylglucosamine transferase (COG0707; EC 2.4.1.227): Gromo_RS00075 (WP_231158927.1, 1002 aa)
  Mur2Ac(oyl-L-Ala-gamma-D-Glu-L-Lys-D-Ala-D-Ala)-di-trans,octa-cis-undecaprenyl diphosphate + UDP-N-acetyl-alpha-D-glucosamine = beta-D-GlcNAc-(1->4)-Mur2Ac(oyl-L-Ala-gamma-D-Glu-L-Lys-D-Ala-D-Ala)-di-trans,octa-cis-undecaprenyl diphosphate + UDP + H(+)
- DdlA, D-alanine-D-alanine ligase (COG1181; EC 6.3.2.4): Gromo_RS00480 (WP_231159015.1, 312 aa)
  2 D-alanine + ATP = D-alanyl-D-alanine + ADP + phosphate + H(+)
- Alr, Alanine racemase (COG0787; EC 5.1.1.1): Gromo_RS02475 (WP_231158881.1, 398 aa)
  L-alanine = D-alanine
Not found in this genome: MurI (COG0796)
